EMBL GEMs Caldilinea aerophila DSM 14535 NBRC 104270: NAD Metabolism
Organism: Caldilinea aerophila DSM 14535 NBRC 104270
6 reactions and 5 genes.
The model file names no subsystems; reactions are grouped by the subsystem or pathway that their identifiers have in BiGG, VMH, KEGG or MetaCyc, so a group may be only a fragment of its pathway.

- ATP + Deamino-NAD+ + L-Glutamine + H2O -> AMP + L-Glutamate + H+ + NAD+ + Diphosphate in the cytosol. Nicotinate-mononucleotide adenylyltransferase (EC 6.3.5.1), encoded by WP_014435015.1.
- ATP + Nicotinate D-ribonucleoside -> ADP + H+ + Nicotinate D-ribonucleotide in the cytosol. Nicotinate D-ribonucleotide synthase (ATP) (EC 2.7.1.173), encoded by WP_044276367.1.
- H2O + Nicotinate D-ribonucleotide -> Phosphate + Nicotinate D-ribonucleoside in the cytosol. 5'-nucleotidase (EC 3.1.3.5), encoded by WP_014432814.1 or WP_014434329.1.
- H2O + NMN -> Phosphate + N Ribosylnicotinamide C11H15N2O5 in the cytosol. Nicotinamide ribonucleotide phosphohydrolase (EC 3.1.3.5), encoded by WP_014432814.1 or WP_014434329.1 or WP_044276367.1.
- Phosphate + N Ribosylnicotinamide C11H15N2O5 <-> H+ + Nicotinamide + Alpha-D-Ribose 1-phosphate in the cytosol. Purine nucleoside phosphorylase (EC 2.4.2.1), encoded by WP_014432181.1.
- H+ + Nicotinamide + 5-Phospho-alpha-D-ribose 1-diphosphate -> NMN + Diphosphate in the cytosol. NMN synthetase (EC 2.4.2.12), no gene assigned.

Genes: WP_014435015.1, WP_044276367.1, WP_014432814.1, WP_014434329.1, WP_014432181.1